Inflorescence development

Organism: Pinus taeda
Source: Plant Reactome R-PTA-8934088; GO: inflorescence development (GO:0010229)

Inferred computationally, by protein orthology, from the curated rice pathway; names of forms and residue numbers follow that pathway's proteins.

Part of: Reproductive structure development
Contains the pathways:
- Long day regulated expression of florigens
- Short day regulated expression of florigens
- Transition from vegetative to reproductive shoot apical meristem

Members (sub-pathways included) (140): PITA_000000702-RA, PITA_000000832-RA, PITA_000001552-RA, PITA_000001745-RA, PITA_000002157-RA, PITA_000003184-RA, PITA_000003250-RA, PITA_000004121-RA, PITA_000004436-RA, PITA_000004764-RA, PITA_000005770-RA, PITA_000006524-RA, PITA_000007035-RA, PITA_000007524-RA, PITA_000007525-RA, PITA_000007898-RA, PITA_000007908-RA, PITA_000008046-RA, PITA_000008451-RA, PITA_000008475-RA, PITA_000008527-RA, PITA_000008946-RA, PITA_000010034-RA, PITA_000010309-RA, PITA_000010797-RA, PITA_000012776-RA, PITA_000012779-RA, PITA_000013213-RA, PITA_000015251-RA, PITA_000015484-RA, PITA_000015871-RA, PITA_000015872-RA, PITA_000015873-RA, PITA_000015874-RA, PITA_000018263-RA, PITA_000018264-RA, PITA_000018265-RA, PITA_000019756-RA, PITA_000019787-RA, PITA_000019989-RA, PITA_000019990-RA, PITA_000022046-RA, PITA_000022358-RA, PITA_000022359-RA, PITA_000022830-RA, PITA_000022831-RA, PITA_000023515-RA, PITA_000023822-RA, PITA_000023823-RA, PITA_000023835-RA, PITA_000023915-RA, PITA_000024063-RA, PITA_000024669-RA, PITA_000024767-RA, PITA_000025142-RA, PITA_000025176-RA, PITA_000025560-RA, PITA_000025650-RA, PITA_000025651-RA, PITA_000030246-RA, PITA_000031416-RA, PITA_000031680-RA, PITA_000032286-RA, PITA_000033441-RA, PITA_000033513-RA, PITA_000033815-RA, PITA_000034689-RA, PITA_000034759-RA, PITA_000035077-RA, PITA_000035352-RA, PITA_000035874-RA, PITA_000037881-RA, PITA_000038025-RA, PITA_000038236-RA, PITA_000038430-RA, PITA_000038527-RA, PITA_000038529-RA, PITA_000038965-RA, PITA_000041059-RA, PITA_000041125-RA, PITA_000041908-RA, PITA_000041996-RA, PITA_000042115-RA, PITA_000042125-RA, PITA_000045087-RA, PITA_000045150-RA, PITA_000045556-RA, PITA_000046884-RA, PITA_000048811-RA, PITA_000049545-RA, PITA_000049772-RA, PITA_000049905-RA, PITA_000050444-RA, PITA_000052749-RA, PITA_000052981-RA, PITA_000056986-RA, PITA_000057012-RA, PITA_000058663-RA, PITA_000060075-RA, PITA_000060380-RA, PITA_000060955-RA, PITA_000061458-RA, PITA_000061632-RA, PITA_000061633-RA, PITA_000061913-RA, PITA_000062397-RA, PITA_000063206-RA, PITA_000064150-RA, PITA_000064627-RA, PITA_000064736-RA, PITA_000065570-RA, PITA_000066224-RA, PITA_000066546-RA, PITA_000068406-RA, PITA_000069753-RA, PITA_000070139-RA, PITA_000073649-RA, PITA_000073742-RA, PITA_000074773-RA, PITA_000075919-RA, PITA_000077028-RA, PITA_000077451-RA, PITA_000080252-RA, PITA_000082928-RA, PITA_000083465-RA, PITA_000084469-RA, PITA_000085577-RA, PITA_000086223-RA, PITA_000087334-RA, PITA_000087751-RA, PITA_000088546-RA, PITA_000088910-RA, PITA_000090364-RA, PITA_000090406-RA, PITA_000092271-RA, PITA_000093126-RA, PITA_000093764-RA, PITA_000094403-RA, PITA_000094479-RA, PITA_000096706-RA